Organism: Rattus norvegicus (translated from human by orthology)
Evidence: text mining, prediction, high-throughput screens or automatic expansion of pathway diagrams; not curated as such by hand

Text-mined or predicted regulation:
Phosphorylation at Ser384 by Akt1 [PhosphoNetworks]; Pak4 [PhosphoNetworks]

Target: Luc7l2
Identifier: B2RYP6